Organism: Danionella cerebrum. Proteins placed by automatic annotation (unreviewed entries).

Sub-pathway: acetoacetate and fumarate from L-phenylalanine
Step 1 of 6: phenylalanine 4-monooxygenase (EC 1.14.16.1). Genes: DNTS_026084 (A0A553NHZ4)
  (6R)-L-erythro-5,6,7,8-tetrahydrobiopterin + L-phenylalanine + O2 = (4aS,6R)-4a-hydroxy-L-erythro-5,6,7,8-tetrahydrobiopterin + L-tyrosine [RHEA:20273]
Step 2 of 6: tyrosine transaminase (EC 2.6.1.5); aromatic-amino-acid transaminase (EC 2.6.1.57). Genes: DNTS_022052 (A0A553PYX3)
  L-tyrosine + 2-oxoglutarate = 3-(4-hydroxyphenyl)pyruvate + L-glutamate [RHEA:15093]
Step 4 of 6: homogentisate 1,2-dioxygenase (EC 1.13.11.5). Genes: DNTS_015351 (A0A553NWT1)
  homogentisate + O2 = 4-maleylacetoacetate + H(+) [RHEA:15449]
Step 5 of 6: maleylacetoacetate isomerase (EC 5.2.1.2); glutathione transferase (EC 2.5.1.18). Genes: DNTS_034212 (A0A553MYV2)
  4-maleylacetoacetate = 4-fumarylacetoacetate [RHEA:14817]
  RX + glutathione = an S-substituted glutathione + a halide anion + H(+) [RHEA:16437]
Step 6 of 6: fumarylacetoacetase (EC 3.7.1.2). Genes: DNTS_005771 (A0A553PIV9)
  4-fumarylacetoacetate + H2O = acetoacetate + fumarate + H(+) [RHEA:10244]

Pathway: L-phenylalanine degradation (amino-acid degradation) in Danionella cerebrum.
